Phenylalanine metabolism - Elizabethkingia sp. 2-6
KEGG pathway elz00360
Organism: Elizabethkingia sp. 2-6 (Prokaryotes > Bacteria > Bacteroidota > Elizabethkingia)
Projected from a reference pathway through KEGG orthologs, so not all of it need apply to this organism.
Class: Metabolism > Amino acid metabolism

[Phenylacetate degradation, phenylaxetate => acetyl-CoA/succinyl-CoA (module M00878, partly present)]
(1) Phenylacetic acid => Phenylacetyl-CoA. ATP + Phenylacetic acid + CoA <=> AMP + Diphosphate + Phenylacetyl-CoA (R02539, EC 6.2.1.30). Catalysed by phenylacetate-CoA ligase: FCS00_13885.
(2) Phenylacetyl-CoA => 2-(1,2-Epoxy-1,2-dihydrophenyl)acetyl-CoA. Phenylacetyl-CoA + Oxygen + NADPH + H+ <=> 2-(1,2-Epoxy-1,2-dihydrophenyl)acetyl-CoA + H2O + NADP+ (R09838, EC 1.14.13.149). Catalysed by ring-1,2-phenylacetyl-CoA epoxidase subunit PaaA: paaA (FCS00_13900); ring-1,2-phenylacetyl-CoA epoxidase subunit PaaB: FCS00_13905; ring-1,2-phenylacetyl-CoA epoxidase subunit PaaC: paaC (FCS00_13910); ring-1,2-phenylacetyl-CoA epoxidase subunit PaaD: paaJ (FCS00_13920); ring-1,2-phenylacetyl-CoA epoxidase subunit PaaE: FCS00_19995, FCS00_13890.
(3) 2-(1,2-Epoxy-1,2-dihydrophenyl)acetyl-CoA <=> 2-Oxepin-2(3H)-ylideneacetyl-CoA (R09837, EC 5.3.3.18). Catalysed by 2-(1,2-epoxy-1,2-dihydrophenyl)acetyl-CoA isomerase: FCS00_13925.
(4) 2-Oxepin-2(3H)-ylideneacetyl-CoA => 3-Oxo-5,6-dehydrosuberyl-CoA semialdehyde. 2-Oxepin-2(3H)-ylideneacetyl-CoA + H2O <=> 3-Oxo-5,6-dehydrosuberyl-CoA semialdehyde (R09836, EC 3.3.2.12). Catalysed by oxepin-CoA hydrolase / 3-oxo-5,6-dehydrosuberyl-CoA semialdehyde dehydrogenase: paaZ (FCS00_13955).
(5) 3-Oxo-5,6-dehydrosuberyl-CoA semialdehyde => 3-Oxo-5,6-dehydrosuberyl-CoA. 3-Oxo-5,6-dehydrosuberyl-CoA semialdehyde + NADP+ + H2O <=> 3-Oxo-5,6-dehydrosuberyl-CoA + NADPH + H+ (R09820, EC 1.2.1.91). Catalysed by oxepin-CoA hydrolase / 3-oxo-5,6-dehydrosuberyl-CoA semialdehyde dehydrogenase: paaZ.
(6) 3-Oxo-5,6-dehydrosuberyl-CoA => 5-Carboxy-2-pentenoyl-CoA. 3-Oxo-5,6-dehydrosuberyl-CoA + CoA <=> 5-Carboxy-2-pentenoyl-CoA + Acetyl-CoA (R09839, EC 2.3.1.223). Catalysed by 2-(1,2-epoxy-1,2-dihydrophenyl)acetyl-CoA isomerase: FCS00_13925.
(7) 5-Carboxy-2-pentenoyl-CoA => (3S)-3-Hydroxyadipyl-CoA. Reaction R06942. No gene is listed for this step.
(8) (3S)-3-Hydroxyadipyl-CoA => 3-Oxoadipyl-CoA. (3S)-3-Hydroxyadipyl-CoA + NAD+ <=> 3-Oxoadipyl-CoA + NADH + H+ (R06941, EC 1.1.1.157). Catalysed by 3-hydroxybutyryl-CoA dehydrogenase: FCS00_03585, FCS00_13930.
(9) 3-Oxoadipyl-CoA => Succinyl-CoA. Reaction R00829. No gene is listed for this step.

[Further reactions]
* Phenylacetyl-CoA => Phenylacetic acid. Phenylacetyl-CoA + H2O <=> Phenylacetic acid + CoA (R09840, EC 3.1.2.-). Catalysed by acyl-CoA thioesterase: FCS00_13935.
* Phenylpyruvate <=> L-Phenylalanine. L-Phenylalanine + 2-Oxoglutarate <=> Phenylpyruvate + L-Glutamate (R00694, EC 2.6.1.1, 2.6.1.9). Catalysed by aspartate aminotransferase: FCS00_19790, FCS00_18015, FCS00_07775; histidinol-phosphate aminotransferase: hisC (FCS00_03720).
* D-Phenylalanine => Phenylpyruvate. D-Phenylalanine + H2O + Quinone <=> Phenylpyruvate + Ammonia + Hydroquinone (R01374, EC 1.4.5.1). Catalysed by D-amino-acid dehydrogenase: FCS00_00055.
* Phenylpyruvate => 2-Hydroxyphenylacetate. Phenylpyruvate + Oxygen <=> 2-Hydroxyphenylacetate + CO2 (R01372, EC 1.13.11.27). Catalysed by 4-hydroxyphenylpyruvate dioxygenase: hppD (FCS00_04050).
* L-Phenylalanine => 2-Phenylacetamide. L-Phenylalanine + Oxygen <=> 2-Phenylacetamide + CO2 (R00698, EC 1.11.1.21). Catalysed by catalase-peroxidase: katG (FCS00_01625).

[Compounds on the reference map, across all species]
Pyruvate; Acetyl-CoA; Succinate; L-Phenylalanine; L-Tyrosine; Acetaldehyde; Succinyl-CoA; Fumarate; Phenylpyruvate; trans-Cinnamate; Benzoyl-CoA; Phenylacetyl-CoA; 2-Hydroxy-2,4-pentadienoate; Phenylacetaldehyde; 4-Hydroxyphenylacetate; 3-(2-Hydroxyphenyl)propanoate; trans-2-Hydroxycinnamate; alpha-Oxo-benzeneacetic acid; 3-Oxoadipyl-CoA; D-Phenylalanine; 2-Phenylacetamide; 2-Hydroxy-3-phenylpropenoate; N-Acetyl-L-phenylalanine; 4-Hydroxy-2-oxopentanoate; 3-(2,3-Dihydroxyphenyl)propanoate; Phenylacetylglutamine; 2-Hydroxy-6-oxonona-2,4-diene-1,9-dioate; Phenethylamine; 3-Hydroxyphenylacetate; Phenylacetylglycine; Phenyllactate; Phenylpropanoate; 2-Hydroxyphenylacetate; Phenylethyl alcohol; 2,6-Dihydroxyphenylacetate; Phenylacetic acid; 3-(3-Hydroxyphenyl)propanoic acid; cis-3-(Carboxy-ethyl)-3,5-cyclo-hexadiene-1,2-diol; trans-3-Hydroxycinnamate; cis-3-(3-Carboxyethenyl)-3,5-cyclohexadiene-1,2-diol; trans-2,3-Dihydroxycinnamate; 2-Hydroxy-6-ketononatrienedioate; 5-Carboxy-2-pentenoyl-CoA; (3S)-3-Hydroxyadipyl-CoA; Phenylglyoxylyl-CoA; 3-Oxo-5,6-dehydrosuberyl-CoA; 3-Oxo-5,6-dehydrosuberyl-CoA semialdehyde; 2-Oxepin-2(3H)-ylideneacetyl-CoA; 2-(1,2-Epoxy-1,2-dihydrophenyl)acetyl-CoA

[Related pathways]
* Glycolysis / Gluconeogenesis; Citrate cycle (TCA cycle); Tyrosine metabolism; Benzoate degradation; Phenylalanine, tyrosine and tryptophan biosynthesis; Styrene degradation
